Target: Daxx
Organism: Mus musculus (translated from human by orthology)
Identifier: G3UWI4

Regulation collected from pathway and interaction resources:
1. Fas (Tumor necrosis factor receptor superfamily member 6) activates Daxx [BioGRID, Cui2007, HINT, HPRD, IntAct, KEGG, Lit-BM-17, Macrophage, SPIKE, Wang; PMID 11773067, 14637155, 11003656, 11193028, 11483955, 11495919, 9215629, 9990010, 25241761, 15725726, 9743501]
2. Map3k5 (Mitogen-activated protein kinase kinase kinase 5) activates Daxx [BioGRID, Cui2007, HINT, HPRD, IntAct, Lit-BM-17, PhosphoPoint, PhosphoSite, REACH, RLIMS-P, SIGNOR, SPIKE, Wang, iPTMnet, phosphoELM; PMID 19789334, 27488634, 11003656, 11495919, 9743501, 25241761, 15258908, 15983381, 19789335, 31350900, 17145710]
3. Spop (Speckle-type POZ protein) inhibits Daxx [ELM, HINT, InnateDB, IntAct, Lit-BM-17, SIGNOR; PMID 19818708, 21573799, 28805822, 30244836, 21988832, 35512704, 15240113, 16524876]
4. Ube2i (SUMO-conjugating enzyme UBC9) acts on Daxx [BioGRID, HINT, HPRD, HPRD-phos, IntAct, Lit-BM-17, SPIKE; PMID 15087395, 11112409, 12150977, 17081986, 18691969, 21474068, 23395904, 16713569]
5. Csnk2a1 (Casein kinase II subunit alpha) activates Daxx [HINT, HPRD, PhosphoSite, SIGNOR, iPTMnet, phosphoELM; PMID 21474068, 32707033, 33961781, 35271311, 35871297]
6. Hipk3 (Homeodomain-interacting protein kinase 3) acts on Daxx [HPRD, PhosphoPoint, PhosphoSite; PMID 11034606, 12968034, 15128734, 22199361, 23260419]
7. Atm (Serine-protein kinase ATM) inhibits Daxx [PhosphoSite, REACH, RLIMS-P, SIGNOR, SPIKE, Sparser, iPTMnet; PMID 23405218, 25659035, 31350900, 17525332]
8. Hipk2 (Homeodomain-interacting protein kinase 2) activates Daxx [HPRD, PhosphoPoint, SignaLink3; PMID 14678985, 19465479, 23331499]
9. Atr acts on Daxx [HPRD, PhosphoSite, REACH, SPIKE, iPTMnet; PMID 23405218, 18077418]
10. Dapk3 (Death-associated protein kinase 3) acts on Daxx [HPRD, PhosphoPoint, SPIKE; PMID 12917339, 17145710]
11. Hipk1 (Homeodomain-interacting protein kinase 1) inhibits (majority of sources) or activates Daxx [HPRD, PhosphoPoint, REACH, SIGNOR, SPIKE, Wang, iPTMnet, phosphoELM; PMID 12529400, 19789335]
12. Tgfbr2 (TGF-beta receptor type-2) activates Daxx [CancerCellMap, HPRD, Lit-BM-17, NetPath, PhosphoPoint, SPIKE, Wang; PMID 11483955, 17145710]
13. Tsg101 (Tumor susceptibility gene 101 protein) activates Daxx [HPRD, SPIKE, Wang; PMID 15033475, 17145710]
14. Cflar (CASP8 and FADD-like apoptosis regulator) inhibits Daxx [DIP, HPRD, Wang; PMID 14637155]
15. Dmap1 (DNA methyltransferase 1-associated protein 1) activates Daxx [HINT, HPRD, HuRI, Wang; PMID 14978102]
16. Tnfrsf1a (Tumor necrosis factor receptor superfamily member 1A) activates Daxx [Cui2007, KEGG, Lit-BM-17, Wang; PMID 9215629]
17. Signalling regulators without a cited paper, each activates Daxx: Acvr1b, Lypla1, Psmc3 [KEGG]; Akt1, Cdk5, Gm42878, Mapkapk5, Prkaca, Prkcz, Tnni3k [PhosphoNetworks, Wang]; Map3k7, Pak1 [Wang]; Tgfbr1 [KEGG, Wang]
18. Signalling regulators without a cited paper, each inhibits Daxx: Ripk2, S100b [Wang]
19. Signalling regulators without a cited paper, each acts on Daxx: Ripk3 [PhosphoSite, iPTMnet]
20. Ets1 (Protein C-ets-1) induces transcription of Daxx [ExTRI, HOCOMOCO, NTNU.Curated, PAZAR, DoRothEA confidence C; PMID 23295648]
21. Binding partners, no direction known: Atrx [BioGRID, HINT, HPRD, IntAct; PMID 15252119, 27029610, 12953102, 14990586, 22102817, 24651726, 26496610, 28875283, 28875424, 29084956, 33961781]; Btbd6 [HINT, Lit-BM-17; PMID 21573799, 21988832]; Cdkn2b [IntAct, SPIKE; PMID 18583933]; Cenpc [HPRD, SPIKE; PMID 9645950, 17145710]; Crebbp [HINT, HPRD, Lit-BM-17, SPIKE; PMID 11799127, 16287980, 17145710]; Daxx [HINT, HPRD, Lit-BM-17; PMID 10698492, 11483955, 12968034, 21572393]; Dffa [Cui2007, Wang]; Ets1 [HINT, HPRD, Lit-BM-17, MPPI, SPIKE; PMID 10698492, 15247905, 16861237, 17145710]; Fadd [Cui2007, Wang]; Faslg [HPRD, Wang; PMID 9215629]; Fth1 [HINT, IntAct, Lit-BM-17; PMID 21573799, 21988832]; Gm49325 [HINT, LMPID, Lit-BM-17; PMID 16475184, 17081986, 19394292, 21383010, 22578841, 28851805, 32786267, 19106612]; H3-3a; H3-3b [HINT, HuRI, IntAct, Lit-BM-17; PMID 20211137, 20504901, 20651253, 23075851, 23142979, 24209620, 24530302, 27581705, 27626385, 33961781, 32296183]; H4c1; H4c2; H4c3; H4c4; H4c6; H4c8; H4c9; H4c11; H4c12; Hist1h4m; H4c14; H4c16 [HINT, Lit-BM-17, SPIKE; PMID 12140263, 23075851, 23142979, 27581705, 33961781, 19862764, 21724829, 25416818, 17145710]; Hdac1 [HINT, HPRD, Lit-BM-17, MPPI, SPIKE; PMID 10669754, 12529400, 24550390]; Hdac2 [HINT, HPRD, Lit-BM-17, MPPI, SPIKE; PMID 10669754, 12140263, 17145710]; Hdac3 [HPRD, MPPI; PMID 10669754]; Hsf1 [HINT, HPRD; PMID 15016915, 20620219]; Mcrs1 [BioGRID, HINT, HPRD, HuRI, IntAct, Lit-BM-17, SPIKE; PMID 22609355, 11948183, 32296183, 17145710]; Mx2 [HINT, HPRD, Lit-BM-17; PMID 11716541, 25447205]; Myh11 [SPIKE; PMID 20936779]; Necab2 [HuRI, IntAct; PMID 25416956, 32296183]; Park7 [HINT, HPRD, IntAct, KEGG, Lit-BM-17, SPIKE; PMID 15983381, 32814053, 17145710]; Pax5 [HPRD, Lit-BM-17, SPIKE; PMID 11799127, 17145710]; Pin1 [ELM, InnateDB, LMPID; PMID 17938171]; Pin1rt1 [ELM, InnateDB, LMPID; PMID 17938171]; Pnma1 [HuRI, IntAct; PMID 27107012, 32296183]; Rassf1 [BioGRID, DIP, HINT, HPRD, IntAct, Lit-BM-17, SPIKE; PMID 21134643, 16810318, 18566590, 21643015, 23038753]; Relb [BioGRID, InnateDB; PMID 16982744]; Rnf4 [BioGRID, HuRI; PMID 29695423]
22. Binding partners, no direction known: Slc2a4 [HPRD, IntAct, Lit-BM-17, SPIKE; PMID 11842083, 17145710]; Snw1 [HINT, HPRD; PMID 15878163, 15604093]; Sumo1 [BioGRID, HINT, HPRD, IntAct, LMPID, Lit-BM-17, SPIKE; PMID 30958586, 11112409, 11948183, 12150977, 16475184, 17081986, 20927612, 21383010, 21474068, 22578841, 23395904, 25409927, 28851805, 31879127, 19106612, 17145710]; Sumo2 [HINT, LMPID, Lit-BM-17; PMID 16475184, 17081986, 19394292, 21383010, 22578841, 28851805, 32786267, 19106612]; Sumo3 [HINT, LMPID, Lit-BM-17; PMID 16475184, 17081986, 19394292, 21383010, 22578841, 28851805, 32786267, 19106612]; Tcf7l2 [HINT, HPRD, Lit-BM-17, SPIKE; PMID 16569639, 19563778, 17145710]; Tp63 [HINT, HPRD, Lit-BM-17; PMID 12954772, 15339933]; Tp73 [HINT, HPRD, Lit-BM-17; PMID 12954772, 15339933]; Ubc [HINT, Lit-BM-17, SPIKE; PMID 16810318, 20936779]